Chromatin organisation > post-translational histone modification > histone methylation > JmjC-domain histone demethylase activities > histone demethylase (PKDM13)
Solanum lycopersicum, MapMan bin assignment (MapMan store resource 539)

Identifier: 12.3.1.4.10
Parent bin: Chromatin organisation > post-translational histone modification > histone methylation > JmjC-domain histone demethylase activities

Genes assigned to this bin (1):
- Solyc08g075510
